Organism: Saliterribacillus persicus. Proteins placed by automatic annotation (unreviewed entries).

Sub-pathway: (S)-lactate from pyruvate
Step 1 of 1: L-lactate dehydrogenase (EC 1.1.1.27). Genes: ldh (DFR57_108142, A0A368XGT8)
  (S)-lactate + NAD(+) = pyruvate + NADH + H(+) [RHEA:23444]

Pathway: pyruvate fermentation to lactate (fermentation) in Saliterribacillus persicus.
